MapMan bin: RNA biosynthesis > RNA polymerase II-dependent transcription > RNA polymerase-II assembly and nuclear import > assembly factor (RPAP3)
Species: Sorghum bicolor
Database: MapMan bin assignment (PLAZA 5.0)
Identifier: 15.3.1.1
Parent bin: RNA biosynthesis > RNA polymerase II-dependent transcription > RNA polymerase-II assembly and nuclear import

Genes assigned to this bin (1):
- LOC8068173 (RNA polymerase II-associated protein 3)
